Pathway: Protein export - Sulfurimonas paralvinellae
KEGG pathway spal03060
Organism: Sulfurimonas paralvinellae (Prokaryotes > Bacteria > Campylobacterota > Sulfurimonas)
Derived from the reference map by orthology, which does not show that the pathway is active here.
Class: Genetic Information Processing > Folding, sorting and degradation

[Genes]
* secY (FM071_00965): preprotein translocase subunit SecY [K03076]
* secE (FM071_01275): preprotein translocase subunit SecE [K03073]
* secG (FM071_10220): preprotein translocase subunit SecG [K03075]
* secD (FM071_02165): protein translocase subunit SecD [K03072]
* secF (FM071_02170): protein translocase subunit SecF [K03074]
* yajC (FM071_02160): preprotein translocase subunit YajC [K03210]
* yidC (FM071_07965): membrane protein insertase YidC [K03217]
* secA (FM071_05210): preprotein translocase subunit SecA [K03070; EC 7.4.2.8]
* FM071_08415: signal recognition particle protein [K03106; EC 3.6.5.4]
* ffs (FM071_09685): signal recognition particle sRNA small type [K01983]
* ftsY (FM071_06780): signal recognition particle-docking protein FtsY [K03110]
* FM071_01705: twin-arginine translocase TatA/TatE family subunit [K03116]
* tatB (FM071_08120): Sec-independent protein translocase subunit TatB [K03117]
* tatC (FM071_08125): twin-arginine translocase subunit TatC [K03118]
* lepB (FM071_04665): signal peptidase I [K03100; EC 3.4.21.89]
* FM071_10120: lipoprotein signal peptidase [K03101; EC 3.4.23.36]
